Histidine metabolism - Macrococcoides caseolyticum
KEGG pathway mcl00340
Organism: Macrococcoides caseolyticum (Prokaryotes > Bacteria > Bacilli > Macrococcoides)
Projected from a reference pathway through KEGG orthologs, so not all of it need apply to this organism.
Class: Metabolism > Amino acid metabolism

[Histidine degradation, histidine => N-formiminoglutamate => glutamate (module M00045, complete in this genome)]
Step 1: L-Histidine => Urocanate. L-Histidine <=> Urocanate + Ammonia (R01168, EC 4.3.1.3). Catalysed by histidine ammonia-lyase: hutH (MCCL_1401).
Step 2: Urocanate => 4-Imidazolone-5-propanoate. 4-Imidazolone-5-propanoate <=> Urocanate + H2O (R02914, EC 4.2.1.49). Catalysed by urocanate hydratase: MCCL_1457.
Step 3: 4-Imidazolone-5-propanoate => N-Formimino-L-glutamate. 4-Imidazolone-5-propanoate + H2O <=> N-Formimino-L-glutamate (R02288, EC 3.5.2.7). Catalysed by imidazolonepropionase: hutI (MCCL_1456).
Step 4: N-Formimino-L-glutamate => N-Formyl-L-glutamate. Reaction R02286. No gene is listed for this step.
Step 5: N-Formyl-L-glutamate => L-Glutamate. Reaction R00525. No gene is listed for this step.
Alternative to steps 4-5: N-Formimino-L-glutamate => L-Glutamate. N-Formimino-L-glutamate + H2O <=> L-Glutamate + Formamide (R02285, EC 3.5.3.8). Catalysed by formiminoglutamase: MCCL_1459.

[Further reactions]
3-(Imidazol-4-yl)-2-oxopropyl phosphate <=> L-Histidinol phosphate. L-Histidinol phosphate + 2-Oxoglutarate <=> 3-(Imidazol-4-yl)-2-oxopropyl phosphate + L-Glutamate (R03243, EC 2.6.1.9). Catalysed by histidinol-phosphate aminotransferase: hisC (MCCL_0475).
L-Histidinol phosphate => L-Histidinol. L-Histidinol phosphate + H2O <=> L-Histidinol + Orthophosphate (R03013, EC 3.1.3.15). Catalysed by histidinol-phosphatase (PHP family): MCCL_0344.
Imidazole-4-acetaldehyde => Imidazole-4-acetate. Imidazole-4-acetaldehyde + NAD+ + H2O <=> Imidazole-4-acetate + NADH + H+ (R04065, EC 1.2.1.3). Catalysed by aldehyde dehydrogenase (NAD+): aldA (MCCL_0390).

[Modules complete in this genome]
Histidine degradation, histidine => N-formiminoglutamate => glutamate (M00045)
